Organism: Xenopus tropicalis

Receptors in cell-cell communication lists:
itga4: listed by ConnectomeDB2025; inferred from the human pair; PMID 35802072
itga9: listed by ConnectomeDB2025; inferred from the human pair; PMID 35802072
itgb1: listed by ConnectomeDB2025; inferred from the human pair; PMID 35802072
pear1: listed by ConnectomeDB2025; inferred from the human pair; PMID 36792666
tek: listed by ConnectomeDB2025; inferred from the human pair; PMID 37097004
tie1: listed by ConnectomeDB2025; inferred from the human pair; PMID 37097004, 37338522

Ligand: svep1